MapMan bin: Protein biosynthesis > organelle machinery > plastidial ribosome > small ribosomal subunit proteome > component psRPS9
Species: Aegilops tauschii
Database: MapMan bin assignment (PLAZA 5.0)
Identifier: 17.7.2.2.9
Parent bin: Protein biosynthesis > organelle machinery > plastidial ribosome > small ribosomal subunit proteome

Genes assigned to this bin (1):
- AET5Gv20932500
